Organism: Fusarium globosum. Proteins placed by automatic annotation (unreviewed entries).

Sub-pathway: dehydro-D-arabinono-1,4-lactone from D-arabinose
Step 2 of 2: D-arabinono-1,4-lactone oxidase (EC 1.1.3.37). Genes: FGLOB1_3001 (A0A8H5YMP0)
  D-arabinono-1,4-lactone + O2 = dehydro-D-arabinono-1,4-lactone + H2O2 + H(+) [RHEA:23756]

Not placed at a step:
Other members. Genes: FGLOB1_4951 (A0A8H5YG75), FGLOB1_14597 (A0A8H6CT30)

Pathway: D-erythroascorbate biosynthesis (cofactor biosynthesis) in Fusarium globosum.
